Protein biosynthesis > ribosome biogenesis > large ribosomal subunit (LSU) > LSU processome > pre-60S ribosomal subunit nuclear export > NOC export complexes > component NOC1/SWA2
Pisum sativum, MapMan bin assignment (PLAZA 5.0)

Identifier: 17.1.2.2.2.1.1
Parent bin: Protein biosynthesis > ribosome biogenesis > large ribosomal subunit (LSU) > LSU processome > pre-60S ribosomal subunit nuclear export > NOC export complexes

Genes assigned to this bin (2):
- Psat2g016360
- Psat7g194920
